CTP biosynthesis via de novo pathway in Actinomadura pelletieri DSM 43383

Class: Pyrimidine metabolism. Proteins placed by automatic annotation (unreviewed entries).

Sub-pathway: UDP from UMP (UMPK route)
Step 1 of 1: UMP kinase (EC 2.7.4.22). Genes: pyrH (BZB76_3533, A0A495QPX5)
  UMP + ATP = UDP + ADP [RHEA:24400]

Sub-pathway: CTP from UDP
Step 2 of 2: CTP synthase (glutamine hydrolyzing) (EC 6.3.4.2). Genes: pyrG (BZB76_2919, A0A495QN99)
  UTP + L-glutamine + ATP + H2O = CTP + L-glutamate + ADP + phosphate + 2 H(+) [RHEA:26426]
  L-glutamine + H2O = L-glutamate + NH4(+) [RHEA:15889]
  UTP + NH4(+) + ATP = CTP + ADP + phosphate + 2 H(+) [RHEA:16597]
